Organism: Brassica oleracea
Source: MapMan bin assignment (PLAZA 5.0)

Granule initiation (7):
BolC1t00672H, BolC1t04793H, BolC1t04796H, BolC3t17082H, BolC5t31089H, BolC5t33791H, BolC9t60075H

Biosynthesis (25):
BolC1t01923H, BolC1t05933H, BolC2t06946H, BolC4t22374H, BolC4t22818H, BolC4t26210H, BolC4t26668H, BolC5t28961H, BolC5t29175H, BolC5t29724H, BolC5t31359H, BolC5t32547H, BolC5t33106H, BolC5t35123H, BolC7t41513H, BolC7t44426H, BolC7t44873H, BolC7t45864H, BolC7t46741H, BolC8t46852H, BolC8t48555H, BolC8t49121H, BolC9t57005H, BolC9t58570H, BolC9t60062H

Degradation (36):
BolC8t52392H, BolC3t16226H, BolC1t02487H, BolC4t23284H, BolC3t14054H, BolC9t59986H, BolC7t44343H, BolC2t06824H, BolC7t43445H, BolC1t02788H, BolC6t39434H, BolC9t58801H, BolC8t49029H, BolC3t19401H, BolC3t17611H, BolC4t25659H, BolC8t47801H, BolC8t50360H, BolC2t11609H, BolC4t21874H, BolC8t48275H, BolC3t13377H, BolC3t13532H, BolC3t15740H, BolC9t53930H,
BolC9t58927H, BolC1t01904H, BolC7t41691H, BolC7t45368H, BolC2t07692H, BolC9t58648H, BolC2t11957H, BolC5t34374H, BolC9t53563H, BolC9t52978H, BolC6t40047H

MapMan bin: Carbohydrate metabolism > starch metabolism
Identifier: 3.2
Parent bin: Carbohydrate metabolism
Child terms with annotated genes: Carbohydrate metabolism > starch metabolism > granule initiation (7); Carbohydrate metabolism > starch metabolism > biosynthesis (25); Carbohydrate metabolism > starch metabolism > degradation (36)
